L-leucine degradation in Leptomonas pyrrhocoris

Class: Amino-acid degradation. Proteins placed by automatic annotation (unreviewed entries).

Sub-pathway: (S)-3-hydroxy-3-methylglutaryl-CoA from 3-isovaleryl-CoA
Step 2 of 3: methylcrotonoyl-CoA carboxylase (EC 6.4.1.4). Genes: ABB37_07349 (A0A0N0DT50)
  3-methylbut-2-enoyl-CoA + hydrogencarbonate + ATP = 3-methyl-(2E)-glutaconyl-CoA + ADP + phosphate + H(+) [RHEA:13589]
